Organism: Saccharopolyspora flava. Proteins placed by automatic annotation (unreviewed entries).

Sub-pathway: UDP-N-acetyl-alpha-D-glucosamine from N-acetyl-alpha-D-glucosamine 1-phosphate
Step 1 of 1: UDP-N-acetylglucosamine diphosphorylase (EC 2.7.7.23); glucosamine-1-phosphate N-acetyltransferase (EC 2.3.1.157). Genes: glmU (SAMN05660874_01758, A0A1I6QRQ2)
  N-acetyl-alpha-D-glucosamine 1-phosphate + UTP + H(+) = UDP-N-acetyl-alpha-D-glucosamine + diphosphate [RHEA:13509]
  alpha-D-glucosamine 1-phosphate + acetyl-CoA = N-acetyl-alpha-D-glucosamine 1-phosphate + CoA + H(+) [RHEA:13725]

Pathway: UDP-N-acetyl-alpha-D-glucosamine biosynthesis (nucleotide-sugar biosynthesis) in Saccharopolyspora flava.
